NAD(+) biosynthesis in Pseudonocardia hierapolitana

Class: Cofactor biosynthesis. Proteins placed by automatic annotation (unreviewed entries).

Sub-pathway: iminoaspartate from L-aspartate (oxidase route)
Step 1 of 1: L-aspartate oxidase (EC 1.4.3.16). Genes: FHX44_118411 (A0A561T5S4)
  L-aspartate + O2 = iminosuccinate + H2O2 [RHEA:25876]

Sub-pathway: nicotinate D-ribonucleotide from nicotinate
Step 1 of 1: nicotinate phosphoribosyltransferase (EC 6.3.4.21). Genes: FHX44_111984 (A0A561SMM1)
  5-phospho-alpha-D-ribose 1-diphosphate + nicotinate + ATP + H2O = nicotinate beta-D-ribonucleotide + ADP + phosphate + diphosphate [RHEA:36163]

Sub-pathway: quinolinate from L-kynurenine
Step 2 of 3: kynureninase (EC 3.7.1.3). Genes: kynU (FHX44_112058, A0A561SMU1)
  L-kynurenine + H2O = anthranilate + L-alanine + H(+) [RHEA:16813]
  3-hydroxy-L-kynurenine + H2O = 3-hydroxyanthranilate + L-alanine + H(+) [RHEA:25143]

Sub-pathway: nicotinate D-ribonucleotide from quinolinate
Step 1 of 1: nicotinate-nucleotide diphosphorylase (carboxylating) (EC 2.4.2.19). Genes: FHX44_118410 (A0A561T5R9)
  nicotinate beta-D-ribonucleotide + CO2 + diphosphate = quinolinate + 5-phospho-alpha-D-ribose 1-diphosphate + 2 H(+) [RHEA:12733]

Sub-pathway: deamido-NAD(+) from nicotinate D-ribonucleotide
Step 1 of 1: nicotinate-nucleotide adenylyltransferase (EC 2.7.7.18). Genes: nadD (FHX44_111666, A0A561SLP7)
  nicotinate beta-D-ribonucleotide + ATP + H(+) = deamido-NAD(+) + diphosphate [RHEA:22860]

Sub-pathway: NAD(+) from deamido-NAD(+) (L-Gln route)
Step 1 of 1: NAD(+) synthase (glutamine-hydrolyzing) (EC 6.3.5.1). Genes: nadE (FHX44_111834, A0A561SM53)
  deamido-NAD(+) + L-glutamine + ATP + H2O = L-glutamate + AMP + diphosphate + NAD(+) + H(+) [RHEA:24384]

Not placed at a step:
Other members. Genes: FHX44_118412 (A0A561T5S6)
